Organism: [Collinsella] massiliensis. Proteins placed by automatic annotation (unreviewed entries).

Sub-pathway: UMP from uracil
Step 1 of 1: uracil phosphoribosyltransferase (EC 2.4.2.9). Genes: upp (B5G02_08395, A0A1Y3XWZ5)
  UMP + diphosphate = 5-phospho-alpha-D-ribose 1-diphosphate + uracil [RHEA:13017]

Pathway: UMP biosynthesis via salvage pathway (pyrimidine metabolism) in [Collinsella] massiliensis.
